UMP biosynthesis via de novo pathway in Gossypium raimondii

Class: Pyrimidine metabolism. Proteins placed by automatic annotation (unreviewed entries).

Sub-pathway: (S)-dihydroorotate from bicarbonate
Step 1 of 3: carbamoyl-phosphate synthase (ammonia) (EC 6.3.4.16). Genes: B456_002G066300 (A0A0D2Q8Q3)
  hydrogencarbonate + NH4(+) + 2 ATP = carbamoyl phosphate + 2 ADP + phosphate + 2 H(+) [RHEA:18029]
Step 2 of 3: aspartate carbamoyltransferase (EC 2.1.3.2). Genes: B456_009G442200 (A0A0D2V1X4)
  carbamoyl phosphate + L-aspartate = N-carbamoyl-L-aspartate + phosphate + H(+) [RHEA:20013]
Step 3 of 3: dihydroorotase (EC 3.5.2.3). Genes: B456_007G069300 (A0A0D2P4B8)
  (S)-dihydroorotate + H2O = N-carbamoyl-L-aspartate + H(+) [RHEA:24296]

Sub-pathway: orotate from (S)-dihydroorotate (quinone route)
Step 1 of 1: dihydroorotate dehydrogenase (quinone) (EC 1.3.5.2). Genes: B456_005G212000 (A0A0D2SL52)
  (S)-dihydroorotate + a quinone = orotate + a quinol [RHEA:30187]

Sub-pathway: UMP from orotate
Step 2 of 2: orotidine-5'-phosphate decarboxylase (EC 4.1.1.23); orotate phosphoribosyltransferase (EC 2.4.2.10). Genes: B456_009G432600 (A0A0D2U139), B456_013G167000 (A0A0D2VGF9)
  orotidine 5'-phosphate + H(+) = UMP + CO2 [RHEA:11596]
  orotidine 5'-phosphate + diphosphate = orotate + 5-phospho-alpha-D-ribose 1-diphosphate [RHEA:10380]

Not placed at a step:
Other members. Genes: B456_007G069300 (A0A0D2SFG2), B456_009G432600 (A0A0D2V1M4)
